# Photosynthesis > photophosphorylation > photosystem II > LHC-II complex > component LHCq

Organism: Tripterygium wilfordii
Source: MapMan bin assignment (PLAZA 5.0)

Genes assigned to this bin (1):
- TWI36G0469

Identifier: 1.1.1.1.5
Parent bin: Photosynthesis > photophosphorylation > photosystem II > LHC-II complex
